Organism: Salinisphaera shabanensis E1L3A. Proteins placed by automatic annotation (unreviewed entries).

Sub-pathway: dinitrogen from nitrate
Step 4 of 4: nitrous-oxide reductase (EC 1.7.2.4). Genes: nosZ (SSPSH_003703, U2E0M3)
  N2 + 2 Fe(III)-[cytochrome c] + H2O = nitrous oxide + 2 Fe(II)-[cytochrome c] + 2 H(+) [RHEA:43108]

Pathway: nitrate reduction (denitrification) (nitrogen metabolism) in Salinisphaera shabanensis E1L3A.
